Organism: Solanum tuberosum
Source: MapMan bin assignment (Mercator4 v7, UniTato)

Centromeric cohesion protection factor *(PANS1) (1):
Soltu.DM.07G020900

Centromeric cohesion protection factor *(SGO) (2):
Soltu.DM.11G020740, Soltu.DM.11G004560

Separase *(ESP1) (1):
Soltu.DM.01G043620

MapMan bin: Cell division > cell cycle organisation > sister chromatid separation > cohesin dissociation
Identifier: 12.2.5.4
Parent bin: Cell division > cell cycle organisation > sister chromatid separation
Child terms with annotated genes: Cell division > cell cycle organisation > sister chromatid separation > cohesin dissociation > centromeric cohesion protection factor *(PANS1) (1); Cell division > cell cycle organisation > sister chromatid separation > cohesin dissociation > centromeric cohesion protection factor *(SGO) (2); Cell division > cell cycle organisation > sister chromatid separation > cohesin dissociation > separase *(ESP1) (1)
